# Carbon fixation in photosynthetic organisms - Candidatus Vallotia laricis
KEGG pathway vla00710
Organism: Candidatus Vallotia laricis (Prokaryotes > Bacteria > Betaproteobacteria > Vallotiella)
The steps and any description are KEGG's general ones. This genome's genes are matched to them by orthology.
Class: Metabolism > Energy metabolism

## Reductive pentose phosphate cycle (Calvin cycle) (module M00165, partly present)
1) CO2 + D-Ribulose 1,5-bisphosphate => 3-Phospho-D-glycerate. Reaction R00024. No gene is listed for this step.
2) 3-Phospho-D-glycerate => 3-Phospho-D-glyceroyl phosphate. ATP + 3-Phospho-D-glycerate <=> ADP + 3-Phospho-D-glyceroyl phosphate (R01512, EC 2.7.2.3). Catalysed by phosphoglycerate kinase: pgk (GKR41_00662).
3) 3-Phospho-D-glyceroyl phosphate => D-Glyceraldehyde 3-phosphate. D-Glyceraldehyde 3-phosphate + Orthophosphate + NAD+ <=> 3-Phospho-D-glyceroyl phosphate + NADH + H+ (R01061, EC 1.2.1.12). Catalysed by glyceraldehyde 3-phosphate dehydrogenase (phosphorylating): epd (GKR41_00175).
4) D-Glyceraldehyde 3-phosphate <=> Glycerone phosphate (R01015, EC 5.3.1.1). Catalysed by triosephosphate isomerase (TIM): tpiA (GKR41_00294).
5) D-Glyceraldehyde 3-phosphate + Glycerone phosphate => D-Fructose 1,6-bisphosphate. D-Fructose 1,6-bisphosphate <=> Glycerone phosphate + D-Glyceraldehyde 3-phosphate (R01068, EC 4.1.2.13). Catalysed by fructose-bisphosphate aldolase, class II: cbbA (GKR41_00660).
6) D-Fructose 1,6-bisphosphate => D-Fructose 6-phosphate. D-Fructose 1,6-bisphosphate + H2O <=> D-Fructose 6-phosphate + Orthophosphate (R00762, EC 3.1.3.11). Catalysed by fructose-1,6-bisphosphatase I: fbp (GKR41_00612).
7) D-Fructose 6-phosphate + D-Glyceraldehyde 3-phosphate <=> D-Erythrose 4-phosphate + D-Xylulose 5-phosphate (R01067, EC 2.2.1.1). Catalysed by transketolase: tktA (GKR41_00174).
8) D-Erythrose 4-phosphate + Glycerone phosphate => Sedoheptulose 1,7-bisphosphate. Sedoheptulose 1,7-bisphosphate <=> Glycerone phosphate + D-Erythrose 4-phosphate (R01829, EC 4.1.2.13). Catalysed by fructose-bisphosphate aldolase, class II: cbbA.
9) From the product of step 7: D-Erythrose 4-phosphate + D-Fructose 6-phosphate => Sedoheptulose 7-phosphate + D-Glyceraldehyde 3-phosphate. Reaction R08575. No gene is listed for this step.
10) From the product of step 8: Sedoheptulose 1,7-bisphosphate => Sedoheptulose 7-phosphate. Reaction R01845. No gene is listed for this step.
11) Sedoheptulose 7-phosphate + D-Glyceraldehyde 3-phosphate <=> D-Ribose 5-phosphate + D-Xylulose 5-phosphate (R01641, EC 2.2.1.1). Catalysed by transketolase: tktA.
12) D-Ribose 5-phosphate <=> D-Ribulose 5-phosphate (R01056, EC 5.3.1.6). Catalysed by ribose 5-phosphate isomerase A: rpiA (GKR41_00441).
13) From the product of step 11: D-Xylulose 5-phosphate => D-Ribulose 5-phosphate. D-Ribulose 5-phosphate <=> D-Xylulose 5-phosphate (R01529, EC 5.1.3.1). Catalysed by ribulose-phosphate 3-epimerase: rpe (GKR41_00121).
14) D-Ribulose 5-phosphate => D-Ribulose 1,5-bisphosphate. Reaction R01523. No gene is listed for this step.

## Further reactions
Oxaloacetate => (S)-Malate. (S)-Malate + NAD+ <=> Oxaloacetate + NADH + H+ (R00342, EC 1.1.1.37). Catalysed by malate dehydrogenase: mdh (GKR41_00314).
(S)-Malate <=> Pyruvate + CO2. (S)-Malate + NADP+ <=> Pyruvate + CO2 + NADPH + H+ (R00216, EC 1.1.1.40). Catalysed by malate dehydrogenase (oxaloacetate-decarboxylating)(NADP+): maeB (GKR41_00172).
